# Fructose and mannose metabolism - Bacillus halotolerans
KEGG pathway bht00051
Organism: Bacillus halotolerans (Prokaryotes > Bacteria > Bacilli > Bacillus)
Derived from the reference map by orthology, which does not show that the pathway is active here.
Only part of this genome's gene assignments is listed here.
Class: Metabolism > Carbohydrate metabolism

Reactions
- D-Fructose 6-phosphate <=> D-Mannose 6-phosphate. D-Mannose 6-phosphate <=> D-Fructose 6-phosphate (R00772, EC 5.3.1.8). Catalysed by mannose-6-phosphate isomerase: manA (DIC78_06920), DIC78_13160.
- D-Fructose => D-Fructose 6-phosphate. ATP + D-Fructose <=> ADP + D-Fructose 6-phosphate (R00760, EC 2.7.1.4). Catalysed by fructokinase: DIC78_06925.
- D-Fructose 6-phosphate => D-Fructose 1,6-bisphosphate. ATP + D-Fructose 6-phosphate <=> ADP + D-Fructose 1,6-bisphosphate (R00756, EC 2.7.1.11). Catalysed by 6-phosphofructokinase 1: pfkA (DIC78_17010).
- D-Fructose 1,6-bisphosphate => D-Fructose 6-phosphate. D-Fructose 1,6-bisphosphate + H2O <=> D-Fructose 6-phosphate + Orthophosphate (R00762, EC 3.1.3.11). Catalysed by fructose-1,6-bisphosphatase II: glpX (DIC78_12440); fructose-1,6-bisphosphatase III: DIC78_10850.
- D-Fructose 1,6-bisphosphate <=> D-Glyceraldehyde 3-phosphate. D-Fructose 1,6-bisphosphate <=> Glycerone phosphate + D-Glyceraldehyde 3-phosphate (R01068, EC 4.1.2.13). Catalysed by fructose-bisphosphate aldolase, class II: DIC78_12425.
- D-Glyceraldehyde 3-phosphate <=> Glycerone phosphate (R01015, EC 5.3.1.1). Catalysed by triosephosphate isomerase (TIM): DIC78_14100.
- D-Fructose 1-phosphate <=> Glycerone phosphate + D-Glyceraldehyde (R02568, EC 4.1.2.13). Catalysed by fructose-bisphosphate aldolase, class II: DIC78_12425.
- D-Fructose 1-phosphate => D-Fructose 1,6-bisphosphate. ATP + D-Fructose 1-phosphate <=> ADP + D-Fructose 1,6-bisphosphate (R13203, EC 2.7.1.56). Catalysed by 1-phosphofructokinase: pfkB (DIC78_02220).
- D-Fructose => D-Fructose 1-phosphate. Protein N(pi)-phospho-L-histidine + D-Fructose <=> Protein histidine + D-Fructose 1-phosphate (R03232, EC 2.7.1.202). Catalysed by fructose PTS system EIIA component: DIC78_18125.
- L-Rhamnose <=> L-Rhamnulose (R02437, EC 5.3.1.14). Catalysed by L-rhamnose isomerase: rhaA (DIC78_15625).
- L-Rhamnulose => L-Rhamnulose 1-phosphate. ATP + L-Rhamnulose <=> ADP + L-Rhamnulose 1-phosphate (R03014, EC 2.7.1.5). Catalysed by rhamnulokinase: rhaB (DIC78_15615).
- alpha-D-Glucose <=> D-Fructose (R00878, EC 5.3.1.5). Catalysed by xylose isomerase: xylA (DIC78_21265).
- D-Allose 6-phosphate <=> D-Allulose 6-phosphate (R09030, EC 5.3.1.6). Catalysed by ribose 5-phosphate isomerase B: rpiB (DIC78_12525).
- D-Allulose 6-phosphate <=> D-Fructose 6-phosphate (R09031, EC 5.1.3.-). Catalysed by D-allulose-6-phosphate 3-epimerase: DIC78_12995.
